C5-Branched dibasic acid metabolism - Pectobacterium atrosepticum JG10-08
KEGG pathway patr00660
Organism: Pectobacterium atrosepticum JG10-08 (Prokaryotes > Bacteria > Enterobacteria > Pectobacterium)
Projected from a reference pathway through KEGG orthologs, so not all of it need apply to this organism.
Class: Metabolism > Carbohydrate metabolism

Isoleucine biosynthesis, pyruvate => 2-oxobutanoate (module M00535, partly present):
1. Pyruvate => (R)-2-Methylmalate. Reaction R07399. No gene is listed for this step.
2. (R)-2-Methylmalate <=> 2-Methylmaleate. (R)-2-Methylmalate <=> 2-Methylmaleate + H2O (R03896, EC 4.2.1.35). Catalysed by 3-isopropylmalate/(R)-2-methylmalate dehydratase large subunit: EV46_18790; 3-isopropylmalate/(R)-2-methylmalate dehydratase small subunit: leuD (EV46_18795).
3. 2-Methylmaleate <=> D-erythro-3-Methylmalate. 2-Methylmaleate + H2O <=> D-erythro-3-Methylmalate (R03898, EC 4.2.1.35). Catalysed by 3-isopropylmalate/(R)-2-methylmalate dehydratase large subunit: EV46_18790; 3-isopropylmalate/(R)-2-methylmalate dehydratase small subunit: leuD.
4. D-erythro-3-Methylmalate <=> 2-Oxobutanoate. 2-Oxobutanoate + CO2 + NADH + H+ <=> D-erythro-3-Methylmalate + NAD+ (R00994, EC 1.1.1.85). Catalysed by 3-isopropylmalate dehydrogenase: EV46_18785.

Further reactions:
- Pyruvate => (S)-2-Acetolactate. (S)-2-Acetolactate + CO2 <=> 2 Pyruvate (R00226, EC 2.2.1.6). Catalysed by acetolactate synthase I/II/III large subunit: EV46_03225, EV46_07220, EV46_18770, EV46_18870, EV46_21095; acetolactate synthase I/III small subunit: ilvH (EV46_18765), EV46_18875; acetolactate synthase II small subunit: ilvM (EV46_21090).
- (S)-2-Acetolactate => (R)-Acetoin. (S)-2-Acetolactate <=> (R)-Acetoin + CO2 (R02948, EC 4.1.1.5). Catalysed by acetolactate decarboxylase: EV46_03220.
- Itaconate <=> Itaconyl-CoA. ATP + Itaconate + CoA <=> ADP + Orthophosphate + Itaconyl-CoA (R02404, EC 6.2.1.5). Catalysed by succinyl-CoA synthetase alpha subunit: EV46_06895; succinyl-CoA synthetase beta subunit: sucC (EV46_06890).
